One carbon pool by folate - Mycobacterium lepraemurium
KEGG pathway mlp00670
Organism: Mycobacterium lepraemurium (Prokaryotes > Bacteria > Actinomycetota > Mycobacterium)
Genes are placed on KEGG's reference pathway by orthology. The organism may not use every step.
Class: Metabolism > Metabolism of cofactors and vitamins

[Methionine degradation (module M00035, partly present)]
(1) L-Methionine => S-Adenosyl-L-methionine. Orthophosphate + Diphosphate + S-Adenosyl-L-methionine <=> ATP + L-Methionine + H2O (R00177, EC 2.5.1.6). Catalysed by S-adenosylmethionine synthetase: MLM_1707.
(2) S-Adenosyl-L-methionine => S-Adenosyl-L-homocysteine. Reaction R04858. No gene is listed for this step.
(3) S-Adenosyl-L-homocysteine => L-Homocysteine. S-Adenosyl-L-homocysteine + H2O <=> Adenosine + L-Homocysteine (R00192, EC 3.13.2.1). Catalysed by adenosylhomocysteinase: MLM_3371.
(4) L-Serine + L-Homocysteine => L-Cystathionine. L-Serine + L-Homocysteine <=> L-Cystathionine + H2O (R01290, EC 4.2.1.22). Catalysed by cystathionine beta-synthase: MLM_1148.

[C1-unit interconversion, prokaryotes (module M00140, partly present)]
(1) Tetrahydrofolate <=> 5,10-Methylenetetrahydrofolate. 5,10-Methylenetetrahydrofolate + Glycine + H2O <=> Tetrahydrofolate + L-Serine (R00945, EC 2.1.2.1). Catalysed by glycine hydroxymethyltransferase: MLM_1163.
(2) 5,10-Methylenetetrahydrofolate <=> 5,10-Methenyltetrahydrofolate. 5,10-Methylenetetrahydrofolate + NADP+ <=> 5,10-Methenyltetrahydrofolate + NADPH (R01220, EC 1.5.1.5). Catalysed by methylenetetrahydrofolate dehydrogenase (NADP+) / methenyltetrahydrofolate cyclohydrolase: MLM_3481.
(3) 5,10-Methenyltetrahydrofolate <=> 10-Formyltetrahydrofolate. 5,10-Methenyltetrahydrofolate + H2O <=> 10-Formyltetrahydrofolate + H+ (R01655, EC 3.5.4.9). Catalysed by methylenetetrahydrofolate dehydrogenase (NADP+) / methenyltetrahydrofolate cyclohydrolase: MLM_3481.
(4) 10-Formyltetrahydrofolate <=> Tetrahydrofolate. Reaction R00943. No gene is listed for this step.

[Further reactions]
  Tetrahydrofolate <=> 5,10-Methylenetetrahydrofolate. [Protein]-S8-aminomethyldihydrolipoyllysine + Tetrahydrofolate <=> Dihydrolipoylprotein + 5,10-Methylenetetrahydrofolate + Ammonia (R04125, EC 2.1.2.10). Catalysed by glycine cleavage system T protein (aminomethyltransferase): MLM_1969.
  5,10-Methylenetetrahydrofolate <=> Dihydrofolate. dUMP + 5,10-Methylenetetrahydrofolate <=> Dihydrofolate + dTMP (R02101, EC 2.1.1.45). Catalysed by thymidylate synthase: MLM_1452.
  Dihydrofolate <=> Tetrahydrofolate. Tetrahydrofolate + NAD+ <=> Dihydrofolate + NADH + H+ (R00936, EC 1.5.1.3). Catalysed by dihydrofolate reductase: MLM_1453.
  Dihydrofolate <=> Tetrahydrofolate. Tetrahydrofolate + NADP+ <=> Dihydrofolate + NADPH + H+ (R00939, EC 1.5.1.3). Catalysed by dihydrofolate reductase: MLM_1453.
  5,10-Methylenetetrahydrofolate <=> Tetrahydrofolate. 5,10-Methylenetetrahydrofolate + dUMP + NADPH + H+ <=> Tetrahydrofolate + dTMP + NADP+ (R06613, EC 2.1.1.148). Catalysed by thymidylate synthase (FAD): MLM_1471.
  5,10-Methenyltetrahydrofolate => Folinic acid. Folinic acid <=> 5,10-Methenyltetrahydrofolate + H2O (R02300, EC 2.1.2.10). Catalysed by glycine cleavage system T protein (aminomethyltransferase): MLM_1969.
  Folinic acid => 5,10-Methenyltetrahydrofolate. ATP + Folinic acid + H+ <=> ADP + Orthophosphate + 5,10-Methenyltetrahydrofolate (R02301, EC 6.3.3.2). Catalysed by 5-formyltetrahydrofolate cyclo-ligase: MLM_1055.
  5,10-Methenyltetrahydrofolate => Tetrahydrofolate. 5'-Phosphoribosylglycinamide + 5,10-Methenyltetrahydrofolate + H2O <=> 5'-Phosphoribosyl-N-formylglycinamide + Tetrahydrofolate (R04326, EC 2.1.2.2). Catalysed by phosphoribosylglycinamide formyltransferase 1: MLM_1032.
  10-Formyltetrahydrofolate <=> Tetrahydrofolate. 10-Formyltetrahydrofolate + 5'-Phosphoribosylglycinamide <=> Tetrahydrofolate + 5'-Phosphoribosyl-N-formylglycinamide (R04325, EC 2.1.2.2). Catalysed by phosphoribosylglycinamide formyltransferase 1: MLM_1032.
  10-Formyltetrahydrofolate <=> Tetrahydrofolate. 10-Formyltetrahydrofolate + 1-(5'-Phosphoribosyl)-5-amino-4-imidazolecarboxamide <=> Tetrahydrofolate + 1-(5'-Phosphoribosyl)-5-formamido-4-imidazolecarboxamide (R04560, EC 2.1.2.3). Catalysed by phosphoribosylaminoimidazolecarboxamide formyltransferase / IMP cyclohydrolase: MLM_1033.
  L-Homocysteine => L-Methionine. S-Methyl-L-methionine + L-Homocysteine <=> 2 L-Methionine (R11063, EC 2.1.1.10). Catalysed by homocysteine S-methyltransferase: MLM_2798.
  Folate => Tetrahydrofolate. Tetrahydrofolate + 2 NAD+ <=> Folate + 2 NADH + 2 H+ (R00937, EC 1.5.1.3). Catalysed by dihydrofolate reductase: MLM_1453.
  Folate => Tetrahydrofolate. Tetrahydrofolate + 2 NADP+ <=> Folate + 2 NADPH + 2 H+ (R00940, EC 1.5.1.3). Catalysed by dihydrofolate reductase: MLM_1453.
  Folate <=> Dihydrofolate. Dihydrofolate + NAD+ <=> Folate + NADH + H+ (R02235, EC 1.5.1.3). Catalysed by dihydrofolate reductase: MLM_1453.
  Folate <=> Dihydrofolate. Dihydrofolate + NADP+ <=> Folate + NADPH + H+ (R02236, EC 1.5.1.3). Catalysed by dihydrofolate reductase: MLM_1453.

[Other genes on the map]
  MLM_2321: decarboxylating glycine dehydrogenase [K00281; EC 1.4.4.2]
  MLM_2326: glycine cleavage system H protein [K02437]
